Organism: Thermus parvatiensis. Proteins placed by automatic annotation (unreviewed entries).

Sub-pathway: FAD from FMN
Step 1 of 1: FAD synthase (EC 2.7.7.2); riboflavin kinase (EC 2.7.1.26). Genes: RLTM_04156 (H7GFD8)
  FMN + ATP + H(+) = FAD + diphosphate [RHEA:17237]
  riboflavin + ATP = FMN + ADP + H(+) [RHEA:14357]

Pathway: FAD biosynthesis (cofactor biosynthesis) in Thermus parvatiensis.
